Cobalamin transport and metabolism - Ostrinia furnacalis (Asian corn borer)
KEGG pathway ofu04980
Organism: Ostrinia furnacalis (Asian corn borer) (Eukaryotes > Animals > Insects > Lepidoptera)
Projected from a reference pathway through KEGG orthologs, so not all of it need apply to this organism.
Class: Organismal Systems > Digestive system

## Interactions and regulation (reference wiring, genes placed by orthology)
* [Methionine synthase]-cob(II)alamin activates 114362733 [MTRR] by binding.

## Genes
* 114362733: methionine synthase reductase-like [K00597; EC 1.16.1.8]
* Jafrac1 (114357909): peroxiredoxin 1 isoform X1 [K13279; EC 1.11.1.24]
